Nucleotide Metabolism in Desulfurivibrio alkaliphilus AHT 2
Subsystem of EMBL GEMs Desulfurivibrio alkaliphilus AHT 2, a genome-scale metabolic model of Desulfurivibrio alkaliphilus AHT 2. It holds 6 reactions and 6 genes.
The model file names no subsystems; reactions are grouped by the subsystem or pathway that their identifiers have in BiGG, VMH, KEGG or MetaCyc, so a group may be only a fragment of its pathway.

1. Adenylate kinase (Inorganic triphosphate) (ADK2), EC 2.7.4.3
   AMP + Inorganic triphosphate <-> ADP + Diphosphate  (cytosol)
   Genes: WP_013162667.1

2. CMP deaminase (CMPDAi), EC 3.5.4.12
   CMP + H+ + H2O -> Ammonium + UMP  (cytosol)
   Genes: WP_041719447.1

3. CTP synthase  NH3 (CTPS1), EC 6.3.4.2
   ATP + Ammonium + UTP -> ADP + CTP + 2 H+ + Phosphate  (cytosol)
   Genes: WP_013163550.1

4. 5-Methylcytosine aminohydrolase (MCSNAH), EC 3.5.4.1
   H+ + H2O + 5-Methylcytosine <-> Ammonium + Thymine  (cytosol)
   Genes: WP_013162551.1 or WP_013164329.1

5. Nicotinamide adenine dinucleotide phosphate cyclase (NADPC)
   NADP+ -> NMN + 3',5'-cyclic adenosine monophosphate-2'-phosphate  (cytosol)
   Genes: WP_013162504.1

6. 3',5'-cyclic adenylate-2'-phosphate 2'-phosphatase (CAMPP)
   H2O + 3',5'-cyclic adenosine monophosphate-2'-phosphate -> CAMP + H+ + Phosphate  (cytosol)

Genes: WP_013162667.1, WP_041719447.1, WP_013163550.1, WP_013162551.1, WP_013164329.1, WP_013162504.1